Organism: Cronobacter sakazakii ATCC BAA-894. Proteins placed by automatic annotation (unreviewed entries).

Sub-pathway: ppGpp from GDP
Step 1 of 1: guanosine-3',5'-bis(diphosphate) 3'-diphosphatase (EC 3.1.7.2). Genes: ESA_04076 (A7MQB2)
  guanosine 3',5'-bis(diphosphate) + H2O = GDP + diphosphate + H(+) [RHEA:14253]

Pathway: ppGpp biosynthesis (purine metabolism) in Cronobacter sakazakii ATCC BAA-894.
